GADD45A: predicted functional interactions
Reactome functional interaction network. Organism: Homo sapiens.

GADD45A has a predicted functional interaction (classifier score) with APEX1 (0.91), CDKN1A (0.88), GADD45B (0.96), GADD45G (0.94), TDG (0.91).